# Two-component system - Leuconostoc gelidum JB7
KEGG pathway lge02020
Organism: Leuconostoc gelidum JB7 (Prokaryotes > Bacteria > Bacilli > Leuconostoc)
Genes are placed on KEGG's reference pathway by orthology. The organism may not use every step.
Class: Environmental Information Processing > Signal transduction

## Interactions and regulation (reference wiring, genes placed by orthology)
- Key: -> activation, -| inhibition, => induced expression, =| repressed expression, --- binding, -+- dissociation, ..> indirect effect, -/- lost interaction, ... state change.
- Orthophosphate is linked to C269_03125 [phoR] (relation type not given)
- C269_03125 [phoR] -> C269_03115 [phoB1] (phosphorylation)
- C269_01455 [vicK] -> C269_01450 [vicR] (phosphorylation)
- C269_01450 [vicR] => C269_04895 [gtfB_C_D]
- Bacitracin is linked to the complex of C269_00745 [braE] + C269_00740 [braD] (relation type not given)
- C269_01815 [ciaH] -| C269_01810 [ciaR]
- C269_01810 [ciaR] => C269_01810 [ciaR]; C269_01815 [ciaH]
- C269_07005 [arlS] -> C269_07010 [arlR] (phosphorylation)
- (S)-Malate is linked to C269_01565 [yufL] (relation type not given)
- C269_00635 [agrC] -> C269_00640 [agrA] (phosphorylation)
- C269_00745 [braE] -> C269_00755 [braS]
- C269_00755 [braS] -> C269_00750 [braR] (phosphorylation)
- C269_00750 [braR] => C269_00740 [braD]; C269_00745 [braE]

## Genes
- C269_03125: histidine protein kinase sensor protein [K07636; EC 2.7.13.3]
- C269_03115: alkaline phosphatase synthesis transcriptional regulatory protein PhoP [K07658]
- C269_03120: phosphate-binding protein [K02040]
- C269_03130: phosphate ABC transporter substrate-binding protein [K02040]
- C269_01470: serine protease HtrA [K04771; EC 3.4.21.107]
- C269_01820: serine protease HtrA [K04771; EC 3.4.21.107]
- C269_01455: two-component sensor kinase [K07652; EC 2.7.13.3]
- C269_01450: two-component response regulator [K07668]
- C269_04895: dextransucrase [K00689; EC 2.4.1.5]
- dnaA (C269_00005): chromosomal replication initiation protein [K02313]
- C269_00745: ABC transporter permease and substrate binding protein [K19084]
- C269_00740: bacitracin export ATP-binding protein [K19083]
- C269_00755: histidine protein kinase sensor protein [K19081; EC 2.7.13.3]
- C269_00750: two-component response regulator [K19082]
- C269_03240: D-alanine-activating enzyme [K03367; EC 6.1.1.13]
- C269_03245: protein DltB [K03739]
- C269_03250: D-alanyl carrier protein [K14188; EC 6.1.1.13]
- C269_03255: D-alanyl transfer protein DltD [K03740]
- C269_07150: putative lysylphosphatidylglycerol synthetase [K14205; EC 2.3.2.3]
- C269_01815: histidine protein kinase sensor protein [K14982; EC 2.7.13.3]
- C269_01810: two-component response regulator [K14983]
- C269_01780: serine-type D-Ala-D-Ala carboxypeptidase [K07260; EC 3.4.17.14]
- C269_02845: Vancomycin B-type resistance protein vanW [K18346]
- C269_07005: histidine protein kinase sensor protein [K18940; EC 2.7.13.3]
- C269_07010: two-component response regulator [K18941]
- C269_00915: [citrate [pro-3S]-lyase] ligase [K01910; EC 6.2.1.22]
- C269_00920: citrate lyase subunit gamma [K01646]
- C269_00925: citrate lyase subunit beta [K01644; EC 4.1.3.34]
- C269_00930: citrate lyase subunit alpha [K01643; EC 2.8.3.10]
- C269_00935: CitXG protein [K13927; EC 2.7.7.61, 2.4.2.52]
- C269_01565: sensory histidine kinase DcuS [K11614; EC 2.7.13.3]
- C269_00910: oxaloacetate decarboxylase [K00027; EC 1.1.1.38]
- C269_00945: citrate permease P [K11616]
- C269_04645: Na/malate symporter [K11616]
- C269_05235: holin-like protein LrgA [K05338]
- C269_05230: lrgB-like family protein [K05339]
- C269_00635: two-component sensor kinase [K07706; EC 2.7.13.3]
- C269_00640: response regulator [K07707]
- C269_05955: oxalate:formate antiporter [K08177]
- C269_03750: glutamine synthetase [K01915; EC 6.3.1.2]
- C269_01025: acetyl coenzyme A acetyltransferase [K00626; EC 2.3.1.9]
- C269_06665: cytochrome D ubiquinol oxidase subunit I [K00425; EC 7.1.1.7]
- C269_06660: cytochrome D ubiquinol oxidase subunit II [K00426; EC 7.1.1.7]
